Toluene degradation - Sphaerotilus microaerophilus
KEGG pathway smio00623
Organism: Sphaerotilus microaerophilus (Prokaryotes > Bacteria > Betaproteobacteria > Sphaerotilus)
The steps and any description are KEGG's general ones. This genome's genes are matched to them by orthology.
Class: Metabolism > Xenobiotics biodegradation and metabolism

Reactions:
Toluene => Benzyl alcohol. Benzyl alcohol + 2 Oxidized ferredoxin + H2O <=> Toluene + Oxygen + 2 Reduced ferredoxin + 2 H+ (R02550, EC 1.14.13.-). Catalysed by toluene monooxygenase system protein A: CATMQ487_04310; toluene monooxygenase system protein B: CATMQ487_04320; toluene monooxygenase system ferredoxin subunit: CATMQ487_04330; toluene monooxygenase system protein D: CATMQ487_04340; toluene monooxygenase system protein E: CATMQ487_04350; toluene monooxygenase electron transfer component: mphP_2 (CATMQ487_04360).
Toluene => o-Cresol. Toluene + Oxygen + NADH + H+ <=> o-Cresol + NAD+ + H2O (R03560, EC 1.14.13.243). Catalysed by phenol/toluene 2-monooxygenase (NADH) P3/A3: mphN (CATMQ487_04190); phenol/toluene 2-monooxygenase (NADH) P1/A1: mphL (CATMQ487_04210); phenol/toluene 2-monooxygenase (NADH) P2/A2: CATMQ487_04200; phenol/toluene 2-monooxygenase (NADH) P4/A4: mphO (CATMQ487_04180); phenol/toluene 2-monooxygenase (NADH) P5/A5: mphP_1 (CATMQ487_04170); phenol/toluene 2-monooxygenase (NADH) P0/A0: CATMQ487_04220.
o-Cresol => 2,3-Dihydroxytoluene. o-Cresol + Oxygen + NADH + H+ <=> 2,3-Dihydroxytoluene + NAD+ + H2O (R03608, EC 1.14.13.243). Catalysed by phenol/toluene 2-monooxygenase (NADH) P3/A3: mphN; phenol/toluene 2-monooxygenase (NADH) P1/A1: mphL; phenol/toluene 2-monooxygenase (NADH) P2/A2: CATMQ487_04200; phenol/toluene 2-monooxygenase (NADH) P4/A4: mphO; phenol/toluene 2-monooxygenase (NADH) P5/A5: mphP_1; phenol/toluene 2-monooxygenase (NADH) P0/A0: CATMQ487_04220.
Toluene => 3-Cresol. Toluene + Oxygen + NADPH + H+ <=> 3-Cresol + NADP+ + H2O (R03562, EC 1.14.13.-). Catalysed by toluene monooxygenase system protein A: CATMQ487_04310; toluene monooxygenase system protein B: CATMQ487_04320; toluene monooxygenase system ferredoxin subunit: CATMQ487_04330; toluene monooxygenase system protein D: CATMQ487_04340; toluene monooxygenase system protein E: CATMQ487_04350; toluene monooxygenase electron transfer component: mphP_2.
3-Cresol => 2,3-Dihydroxytoluene. 3-Cresol + Oxygen + NADPH + H+ <=> 2,3-Dihydroxytoluene + NADP+ + H2O (R03566, EC 1.14.13.7). Catalysed by phenol 2-monooxygenase (NADPH): CATMQ487_34310.
Toluene => 4-Cresol. Toluene + NADH + H+ + Oxygen <=> 4-Cresol + NAD+ + H2O (R05666, EC 1.14.13.236). Catalysed by toluene monooxygenase system protein A: CATMQ487_04310; toluene monooxygenase system protein B: CATMQ487_04320; toluene monooxygenase system ferredoxin subunit: CATMQ487_04330; toluene monooxygenase system protein D: CATMQ487_04340; toluene monooxygenase system protein E: CATMQ487_04350; toluene monooxygenase electron transfer component: mphP_2.
3-Chloro-2-methyldienelactone => 3-Chloro-2-methylmaleylacetate. 3-Chloro-2-methyldienelactone + H2O <=> 3-Chloro-2-methylmaleylacetate (R09220, EC 3.1.1.45). Catalysed by carboxymethylenebutenolidase: CATMQ487_50100.
2-Chloro-5-methyl-cis-dienelactone => 2-Chloro-5-methylmaleylacetate. 2-Chloro-5-methyl-cis-dienelactone + H2O <=> 2-Chloro-5-methylmaleylacetate (R09222, EC 3.1.1.45). Catalysed by carboxymethylenebutenolidase: CATMQ487_50100.
